# Carotenoid biosynthesis - Erythrobacter aureus
KEGG pathway err00906
Organism: Erythrobacter aureus (Prokaryotes > Bacteria > Alphaproteobacteria > Erythrobacter)
The steps and any description are KEGG's general ones. This genome's genes are matched to them by orthology.
Only part of this genome's gene assignments is listed here.
Class: Metabolism > Metabolism of terpenoids and polyketides

Lycopene biosynthesis, geranylgeranyl-PP => lycopene (module M00097, complete in this genome)
1. Geranylgeranyl diphosphate => Prephytoene diphosphate. 2 Geranylgeranyl diphosphate <=> Diphosphate + Prephytoene diphosphate (R02065, EC 2.5.1.32). Catalysed by 15-cis-phytoene synthase: DVR09_04930.
2. Prephytoene diphosphate => 15-cis-Phytoene. Prephytoene diphosphate <=> Diphosphate + 15-cis-Phytoene (R04218, EC 2.5.1.32). Catalysed by 15-cis-phytoene synthase: DVR09_04930.
3. 15-cis-Phytoene => 15,9'-dicis-Phytofluene. Reaction R09653.
4. 15,9'-dicis-Phytofluene => 9,15,9'-tricis-zeta-Carotene. Reaction R09654.
5. 9,15,9'-tricis-zeta-Carotene => 9,9'-dicis-zeta-Carotene. Reaction R09655.
6. 9,9'-dicis-zeta-Carotene => 7,9,9'-tricis-Neurosporene. Reaction R09656.
7. 7,9,9'-tricis-Neurosporene => 7,9,7',9'-tetracis-Lycopene. Reaction R09658.
8. 7,9,7',9'-tetracis-Lycopene => Lycopene. Reaction R07512.
9. From the product of step 2: 15-cis-Phytoene => all-trans-Phytofluene. 15-cis-Phytoene + Acceptor <=> all-trans-Phytofluene + Reduced acceptor (R09692, EC 1.3.99.28, 1.3.99.29, 1.3.99.31). Catalysed by phytoene desaturase: crtI (DVR09_04940).
10. all-trans-Phytofluene => all-trans-zeta-Carotene. all-trans-Phytofluene + Acceptor <=> all-trans-zeta-Carotene + Reduced acceptor (R04787, EC 1.3.99.28, 1.3.99.29, 1.3.99.31). Catalysed by phytoene desaturase: crtI.
11. all-trans-zeta-Carotene => all-trans-Neurosporene. all-trans-zeta-Carotene + Reduced acceptor + Oxygen <=> all-trans-Neurosporene + 2 H2O + Acceptor (R04798, EC 1.3.99.26, 1.3.99.28, 1.3.99.31). Catalysed by phytoene desaturase: crtI.
12. all-trans-Neurosporene => Lycopene. all-trans-Neurosporene + Reduced acceptor + Oxygen <=> Lycopene + Acceptor + 2 H2O (R04800, EC 1.3.99.26, 1.3.99.31). Catalysed by phytoene desaturase: crtI.

Zeaxanthin biosynthesis, lycopene => beta-carotene => zeaxanthin (module M01045, complete in this genome)
1. Lycopene <=> gamma-Carotene (R05341, EC 5.5.1.19). Catalysed by lycopene beta-cyclase: crtY (DVR09_04945).
2. gamma-Carotene <=> beta-Carotene (R03824, EC 5.5.1.19). Catalysed by lycopene beta-cyclase: crtY.
3. beta-Carotene => beta-Cryptoxanthin. beta-Carotene + 2 Reduced ferredoxin + H+ + Oxygen <=> beta-Cryptoxanthin + 2 Oxidized ferredoxin + H2O (R07558, EC 1.14.15.24). Catalysed by beta-carotene 3-hydroxylase: DVR09_13315.
4. beta-Cryptoxanthin => Zeaxanthin. beta-Cryptoxanthin + 2 Reduced ferredoxin + H+ + Oxygen <=> Zeaxanthin + 2 Oxidized ferredoxin + H2O (R07559, EC 1.14.15.24). Catalysed by beta-carotene 3-hydroxylase: DVR09_13315.

Lutein biosynthesis, plants, lycopene => lutein (module M01040, partly present)
1. Lycopene => delta-Carotene. Reaction R06963.
2. delta-Carotene <=> alpha-Carotene (R06962, EC 5.5.1.19). Catalysed by lycopene beta-cyclase: crtY.
3. alpha-Carotene => Zeinoxanthin. alpha-Carotene + 2 Reduced ferredoxin + H+ + Oxygen <=> Zeinoxanthin + 2 Oxidized ferredoxin + H2O (R07530, EC 1.14.15.24). Catalysed by beta-carotene 3-hydroxylase: DVR09_13315.
4. Zeinoxanthin => Lutein. Reaction R07531.

Further reactions
- Canthaxanthin => Phoenicoxanthin. Canthaxanthin + 2 Reduced ferredoxin + H+ + Oxygen <=> Phoenicoxanthin + 2 Oxidized ferredoxin + H2O (R07568, EC 1.14.15.24). Catalysed by beta-carotene 3-hydroxylase: DVR09_13315.
- Phoenicoxanthin => Astaxanthin. Phoenicoxanthin + 2 Reduced ferredoxin + H+ + Oxygen <=> Astaxanthin + 2 Oxidized ferredoxin + H2O (R07572, EC 1.14.15.24). Catalysed by beta-carotene 3-hydroxylase: DVR09_13315.
- Prephytoene diphosphate => 15-cis-Phytoene. Prephytoene diphosphate <=> all-trans-Phytoene + Diphosphate (R07270, EC 2.5.1.32). Catalysed by 15-cis-phytoene synthase: DVR09_04930.
- all-trans-Neurosporene <=> beta-Zeacarotene (R04801, EC 5.5.1.19). Catalysed by lycopene beta-cyclase: crtY.
- beta-Zeacarotene <=> 7,8-Dihydro-beta-carotene (R07856, EC 5.5.1.19). Catalysed by lycopene beta-cyclase: crtY.
- alpha-Cryptoxanthin => Lutein. alpha-Cryptoxanthin + 2 Reduced ferredoxin + H+ + Oxygen <=> Lutein + 2 Oxidized ferredoxin + H2O (R07851, EC 1.14.15.24). Catalysed by beta-carotene 3-hydroxylase: DVR09_13315.
- Echinenone => 3'-Hydroxyechinenone. Echinenone + 2 Reduced ferredoxin + H+ + Oxygen <=> 3'-Hydroxyechinenone + 2 Oxidized ferredoxin + H2O (R07561, EC 1.14.15.24). Catalysed by beta-carotene 3-hydroxylase: DVR09_13315.
- 3'-Hydroxyechinenone => Adonixanthin. 3'-Hydroxyechinenone + 2 Reduced ferredoxin + H+ + Oxygen <=> Adonixanthin + 2 Oxidized ferredoxin + H2O (R07569, EC 1.14.15.24). Catalysed by beta-carotene 3-hydroxylase: DVR09_13315.
- Echinenone => 3-Hydroxyechinenone. Echinenone + 2 Reduced ferredoxin + H+ + Oxygen <=> 3-Hydroxyechinenone + 2 Oxidized ferredoxin + H2O (R07562, EC 1.14.15.24). Catalysed by beta-carotene 3-hydroxylase: DVR09_13315.
- 3-Hydroxyechinenone => Adonixanthin. 3-Hydroxyechinenone + 2 Reduced ferredoxin + H+ + Oxygen <=> Adonixanthin + 2 Oxidized ferredoxin + H2O (R07570, EC 1.14.15.24). Catalysed by beta-carotene 3-hydroxylase: DVR09_13315.

Modules complete in this genome
- Lycopene biosynthesis, geranylgeranyl-PP => lycopene (M00097)
- Zeaxanthin biosynthesis, lycopene => beta-carotene => zeaxanthin (M01045)
